Organism: Arabidopsis thaliana
Source: MapMan bin assignment (PLAZA 5.0)

Genes assigned to this bin (1):
- MBD7 (methyl-CPG-binding domain 7)

MapMan bin: Chromatin organisation > DNA methylation > ROS1-mediated DNA demethylation > ROS1-recruitment complex > methylation reader component MBD7
Identifier: 12.5.3.2.1
Parent bin: Chromatin organisation > DNA methylation > ROS1-mediated DNA demethylation > ROS1-recruitment complex
